Pathway: Mycolic acid biosynthesis - Bacillus inaquosorum
KEGG pathway biq00074
Organism: Bacillus inaquosorum (Prokaryotes > Bacteria > Bacilli > Bacillus)
Projected from a reference pathway through KEGG orthologs, so not all of it need apply to this organism.
Class: Metabolism > Lipid metabolism

Mycolic acids are alpha-alkyl, beta-hydroxy long-chain fatty acids, which are essential components of the cell walls of mycobacteria and related bacteria such as Nocardia and Rhodococcus. The structures of mycolic acids are composed of a meromycolic chain and an alpha-branch. Functional groups and carbon chain lengths vary depending on the genus, species and strain levels of bacteria. Corynebacteria also synthesize mycolic acids, called corynomycolic acids, which are shorter and less modified than mycobacterial mycolic acids. In mycobacteria, the biosynthetic pathway starts with de novo synthesis and elongation of fatty acids by FAS I and FAS II, respectively. FAS II products undergo further elongation, desaturation and modification to produce meromycolic acids, while carboxylation of very-long-chain acyl-CoA further elongated by FAS I yields carboxyacyl-CoA (alpha-branch). Mycolic beta-ketoester formed by condensation of the activated meromycolic chain and the carboxylated acyl chain, upon reduction, leads to the mature mycolate, TMM (trehalose monomycolate). Mycolyltransferase (Ag85) then catalyzes the transfer of a mycolate from TMM to the cell wall arabinogalactan and to other TMMs to form mAGP and TDM (trehalose dimycolate), respectively.

Reactions:
Malonyl-CoA + Acyl-carrier protein => Malonyl-[acyl-carrier protein]. Malonyl-CoA + Acyl-carrier protein <=> CoA + Malonyl-[acyl-carrier protein] (R01626, EC 2.3.1.39). Catalysed by [acyl-carrier-protein] S-malonyltransferase: AN935_08300, AN935_09475.
Apo-[acyl-carrier protein] => Acyl-carrier protein. CoA + Apo-[acyl-carrier protein] <=> Adenosine 3',5'-bisphosphate + Acyl-carrier protein (R01625, EC 2.7.8.7). Catalysed by holo-[acyl-carrier protein] synthase: AN935_02405.

Other genes on the map:
AN935_08310: acyl carrier protein [K02078]
